Fatty acid beta-oxidation in Nonlabens ponticola

Class: Lipid metabolism. Proteins placed by automatic annotation (unreviewed entries).

Member: 3-hydroxyacyl-CoA dehydrogenase (EC 1.1.1.35). Genes: EJ995_10210 (A0A3S9MZL6)
  a (3S)-3-hydroxyacyl-CoA + NAD(+) = a 3-oxoacyl-CoA + NADH + H(+) [RHEA:22432]
